MapMan bin: Protein homeostasis > proteolysis > metallopeptidase activities > aminopeptidase activities > M24-class methionyl aminopeptidase (MAP2)
Species: Ceratophyllum demersum
Database: MapMan bin assignment (PLAZA 5.0)
Identifier: 19.4.5.6.2
Parent bin: Protein homeostasis > proteolysis > metallopeptidase activities > aminopeptidase activities

Genes assigned to this bin (2):
- CDE04G0368
- CDE07G0638
